Organism: Candidatus Enterococcus wittei. Proteins placed by automatic annotation (unreviewed entries).

Member: glycerol-3-phosphate dehydrogenase [NAD(P)(+)] (EC 1.1.1.94); glycerol-3-phosphate dehydrogenase (NAD(+)) (EC 1.1.1.8). Genes: gpsA (A5844_001624, A0A242JXJ1), gpsA (A5844_001551, A0A242K2Z8)
  sn-glycerol 3-phosphate + NAD(+) = dihydroxyacetone phosphate + NADH + H(+) [RHEA:11092]
  sn-glycerol 3-phosphate + NADP(+) = dihydroxyacetone phosphate + NADPH + H(+) [RHEA:11096]

Pathway: glycerophospholipid metabolism (membrane lipid metabolism) in Candidatus Enterococcus wittei.
